Organism: Carpinus fangiana
Source: MapMan bin assignment (PLAZA 5.0)

Iron (1):
Cfa008769

Manganese (4):
Cfa027227, Cfa021817, Cfa011821, Cfa001218

Copper/zinc (1):
Cfa017657

Copper chaperone (2):
Cfa012056 Cfa026490

MapMan bin: Redox homeostasis > enzymatic reactive oxygen scavenging > superoxide dismutase activities
Identifier: 10.2.1
Parent bin: Redox homeostasis > enzymatic reactive oxygen scavenging
Child terms with annotated genes: Redox homeostasis > enzymatic reactive oxygen scavenging > superoxide dismutase activities > iron superoxide dismutase (FSD) (1); Redox homeostasis > enzymatic reactive oxygen scavenging > superoxide dismutase activities > manganese superoxide dismutase (MSD) (4); Redox homeostasis > enzymatic reactive oxygen scavenging > superoxide dismutase activities > copper/zinc superoxide dismutase (CSD) (1); Redox homeostasis > enzymatic reactive oxygen scavenging > superoxide dismutase activities > copper chaperone (CCS) (2)
